protein N-glycosylation initial phase (eukaryotic)

Organism: Humulus lupulus
Source: HopCyc enzyme list, placed on PMN pathways by enzyme name (computationally predicted pathway/genome database)

Identifier: MANNOSYL-CHITO-DOLICHOL-BIOSYNTHESIS
Synonyms: mannosyl-chito-dolichol biosynthesis; eukaryotic N-linked glycosylation initial steps; dolichyl-diphosphooligosaccharide biosynthesis and attachment
Pathway class: Oligosaccharide Biosynthesis; Protein Glycosylation
Linked pathways: Glc3Man9(GlcNAc)2-[protein] -> protein N-glycosylation (yeast) processing in the ER; UDP-α-D-glucose -> UDP-α-D-glucose biosynthesis I; GDP-α-D-mannose -> GDP-mannose biosynthesis; a dolichyl phosphate -> dolichol and dolichyl phosphate biosynthesis
Evidence in the reference record: experimental
References: PMID 11278778, 10336995, 9878760, 16100113, 15615718, 8472892, 3896128

Summary (from the reference record of this pathway):
General Information: Eukaryotes synthesize asparagine-linked glycans using the lipid-linked precursor, dolichyl-diphosphooligosaccharide. Animals, plants, most fungi, Dictyostelium discoideum (slime mold), and Euglena gracilis use this tetradecasaccharide (14-sugar) precursor, although other protists glycosylate the precursor differently [PMID 15665075, 6088086]. The pathway for N-glycosylation is highly conserved. There is sequence similarity between some of the eukaryotic glycosyltransferases and bacterial transferases involved in murein and lipopolysaccharide biosynthesis. In addition, an N-linked protein glycosylation pathway similar to eukaryotes is found in the archaea (reviewed in [PMID 9878760]). The biosynthetic pathway for this lipid-linked precursor begins with the phosphorylation of dolichol, followed by stepwise addition of sugar residues to form the product dolichyl-diphosphooligosaccharide. This pathway is of particular interest in humans, because defects in the glycosyltransferases involved lead to congenital disorders of glycosylation. The genetic analysis of this pathway in a model organism, the budding yeast Saccharomyces cerevisiae, has helped to elucidate the molecular basis of these disorders (reviewed in [PMID 11306275]). Note that in plants, little information is known concerning the biosynthesis of dolichols [PMID 15336563]. Dolichyl phosphate is the essential carrier lipid for glycosyl residues. Each of the glycosyl residues is added by a specific glycosyltransferase, although not all have been defined [PMID 10517826]. Reactions in this pathway without defined or putative enzymes are indicated as hypothetical. The substrate specificity of these enzymes results in a highly ordered assembly of glycosyl residues [PMID 10336995]. Very little information regarding this pathway is available for the species Arabidopsis thaliana.

Reactions in order:
1. a dolichyl phosphate + UDP-N-acetyl-α-D-glucosamine => N-acetyl-α-D-glucosaminyl-diphosphodolichol + UMP (EC 2.7.8.15; 2.7.8.15-RXN)
   no enzyme is linked to this step in the database
2. N-acetyl-α-D-glucosaminyl-diphosphodolichol + UDP-N-acetyl-α-D-glucosamine => N-acetyl-β-D-glucosaminyl-(1→4)-N-acetyl-α-D-glucosaminyl-diphosphodolichol + H+ + UDP (EC 2.4.1.141; 2.4.1.141-RXN)
   enzyme: N-acetylglucosaminyldiphosphodolichol N-acetylglucosaminyltransferase, encoded by 000740F.G57, 000917F.G12
3. N-acetyl-β-D-glucosaminyl-(1→4)-N-acetyl-α-D-glucosaminyl-diphosphodolichol + GDP-α-D-mannose => β-D-Man-(1→4)-β-D-GlcNAc-(1→4)-α-D-GlcNAc-diphosphodolichol + H+ + GDP (EC 2.4.1.142; 2.4.1.142-RXN)
   enzyme: chitobiosyldiphosphodolichol beta-mannosyltransferase, encoded by 001362F.G14, 001362F.G15
4. β-D-Man-(1→4)-β-D-GlcNAc-(1→4)-α-D-GlcNAc-diphosphodolichol + GDP-α-D-mannose => α-D-Man-(1→3)-β-D-Man-(1→4)-β-D-GlcNAc-(1→4)-α-D-GlcNAc-diphosphodolichol + H+ + GDP (EC 2.4.1.132; RXN-5462)
   enzyme: GDP-Man:Man1GlcNAc2-PP-dolichol alpha-1,3-mannosyltransferase, encoded by 000001F.G222
5. α-D-Man-(1→3)-β-D-Man-(1→4)-β-D-GlcNAc-(1→4)-α-D-GlcNAc-diphosphodolichol + GDP-α-D-mannose => α-D-Man-(1→3)-[α-D-Man-(1→6)]-α-D-Man-(1→4)-β-D-GlcNAc-(1→4)-α-D-GlcNAc-diphosphodolichol + H+ + GDP (EC 2.4.1.257; RXN-5463)
   enzyme: GDP-Man:Man2GlcNAc2-PP-dolichol alpha-1,6-mannosyltransferase, encoded by 000001F.G222
6. α-D-Man-(1→3)-[α-D-Man-(1→6)]-α-D-Man-(1→4)-β-D-GlcNAc-(1→4)-α-D-GlcNAc-diphosphodolichol + 2 GDP-α-D-mannose => α-D-Man-(1→2)-α-D-Man-(1→2)-α-D-Man-(1→3)-[α-D-Man-(1→6)]-β-D-Man-(1→4)-β-D-GlcNAc-(1→4)-α-D-GlcNAc-diphosphodolichol + 2 GDP + 2 H+ (EC 2.4.1.131; RXN-5464)
   enzyme: DP-Man:Man3GlcNAc2-PP-dolichol alpha-1,2-mannosyltransferase, encoded by 008144F.G3, 006809F.G6
7. α-D-Man-(1→2)-α-D-Man-(1→2)-α-D-Man-(1→3)-[α-D-Man-(1→6)]-β-D-Man-(1→4)-β-D-GlcNAc-(1→4)-α-D-GlcNAc-diphosphodolichol [in] => α-D-Man-(1→2)-α-D-Man-(1→2)-α-D-Man-(1→3)-[α-D-Man-(1→6)]-β-D-Man-(1→4)-β-D-GlcNAc-(1→4)-α-D-GlcNAc-diphosphodolichol [out] (RXN-16592)
   no enzyme is linked to this step in the database
8. GDP-α-D-mannose + a dolichyl phosphate => a dolichyl β-D-mannosyl phosphate + GDP (EC 2.4.1.83; 2.4.1.83-RXN)
   no enzyme is linked to this step in the database
9. a dolichyl β-D-mannosyl phosphate [in] => a dolichyl β-D-mannosyl phosphate [out] (RXN-16594)
   no enzyme is linked to this step in the database
10. α-D-Man-(1→2)-α-D-Man-(1→2)-α-D-Man-(1→3)-[α-D-Man-(1→6)]-β-D-Man-(1→4)-β-D-GlcNAc-(1→4)-α-D-GlcNAc-diphosphodolichol + a dolichyl β-D-mannosyl phosphate => α-D-Man-(1→2)-α-D-Man-(1→2)-α-D-Man-(1→3)-[α-D-Man-(1→3)-α-D-Man-(1→6)]-β-D-Man-(1→4)-β-D-GlcNAc-(1→4)-α-D-GlcNAc-diphosphodolichol + a dolichyl phosphate + H+ (EC 2.4.1.258; RXN-5466)
   enzyme: dolichyl-P-Man:Man5GlcNAc2-PP-dolichol alpha-1,3-mannosyltransferase, encoded by 004919F.G2, 000116F.G1
   follows step 7
11. α-D-Man-(1→2)-α-D-Man-(1→2)-α-D-Man-(1→3)-[α-D-Man-(1→3)-α-D-Man-(1→6)]-β-D-Man-(1→4)-β-D-GlcNAc-(1→4)-α-D-GlcNAc-diphosphodolichol + a dolichyl β-D-mannosyl phosphate => α-D-Man-(1→2)-α-D-Man-(1→2)-α-D-Man-(1→3)-[α-D-Man-(1→2)-α-D-Man-(1→3)-α-D-Man-(1→6)]-β-D-Man-(1→4)-β-D-GlcNAc-(1→4)-α-D-GlcNAc-diphosphodolichol + a dolichyl phosphate + H+ (EC 2.4.1.259; RXN-5467)
   enzyme: (mannosyl)6-(N-acetylglucosaminyl)2-diphosphodolichol:dolichyl beta-D-mannosyl phosphate mannosyl transferase, encoded by 005945F.G5, 000009F.G67
12. α-D-Man-(1→2)-α-D-Man-(1→2)-α-D-Man-(1→3)-[α-D-Man-(1→2)-α-D-Man-(1→3)-α-D-Man-(1→6)]-β-D-Man-(1→4)-β-D-GlcNAc-(1→4)-α-D-GlcNAc-diphosphodolichol + a dolichyl β-D-mannosyl phosphate => α-D-Man-a-(1→2)-α-D-Man-(1→2)-α-D-Man-(1→3)-[α-D-Man-(1→2)-α-D-Man-(1→3)-[α-D-Man-(1→6)]-α-D-Man-(1→6)]-β-D-Man-(1→4)-β-D-GlcNAc-(1→4)-α-D-GlcNAc-diphosphodolichol + a dolichyl phosphate + H+ (EC 2.4.1.260; RXN-5468)
   enzyme: dolichyl-P-Man:Man7GlcNAc2-PP-dolichol alpha-1,6-mannosyltransferase, encoded by 003109F.G15
13. α-D-Man-a-(1→2)-α-D-Man-(1→2)-α-D-Man-(1→3)-[α-D-Man-(1→2)-α-D-Man-(1→3)-[α-D-Man-(1→6)]-α-D-Man-(1→6)]-β-D-Man-(1→4)-β-D-GlcNAc-(1→4)-α-D-GlcNAc-diphosphodolichol + a dolichyl β-D-mannosyl phosphate => α-D-Man-(1→2)-α-D-Man-(1→2)-α-D-Man-(1→3)-[α-D-Man-(1→2)-α-D-Man-(1→3)-[α-D-Man-(1→2)-α-D-Man-(1→6)]-α-D-Man-(1→6)]-β-D-Man-(1→4)-β-D-GlcNAc-(1→4)-α-D-GlcNAc-diphosphodolichol + a dolichyl phosphate + H+ (EC 2.4.1.261; RXN-5469)
   enzyme: (mannosyl)8-(N-acetylglucosaminyl)2-diphosphodolichol:dolichyl beta-D-mannosyl phosphate mannosyl transferase, encoded by 005945F.G5, 000009F.G67
14. a dolichyl phosphate + UDP-α-D-glucose => a dolichyl β-D-glucosyl phosphate + UDP (EC 2.4.1.117; 2.4.1.117-RXN)
   enzyme: UDP-glucose:dolichyl-phosphate glucosyltransferase, encoded by 000859F.G37, 003615F.G6
15. a dolichyl β-D-glucosyl phosphate [in] => a dolichyl β-D-glucosyl phosphate [out] (RXN-16593)
   no enzyme is linked to this step in the database
16. α-D-Man-(1→2)-α-D-Man-(1→2)-α-D-Man-(1→3)-[α-D-Man-(1→2)-α-D-Man-(1→3)-[α-D-Man-(1→2)-α-D-Man-(1→6)]-α-D-Man-(1→6)]-β-D-Man-(1→4)-β-D-GlcNAc-(1→4)-α-D-GlcNAc-diphosphodolichol + a dolichyl β-D-glucosyl phosphate => α-D-Glc-(1→3)-α-D-Man-(1→2)-α-D-Man-(1→2)-α-D-Man-(1→3)-[α-D-Man-(1→2)-α-D-Man-(1→3)-[α-D-Man-(1→2)-α-D-Man-(1→6)]-α-D-Man-(1→6)]-β-D-Man-(1→4)-β-D-GlcNAc-(1→4)-α-D-GlcNAc-diphosphodolichol + a dolichyl phosphate + H+ (EC 2.4.1.267; RXN-5470)
   enzyme: (mannosyl)9-(N-acetylglucosaminyl)2-diphosphodolichol glucosyltransferase, encoded by 001647F.G47, 001647F.G21, 005442F.G15
   follows step 13
17. α-D-Glc-(1→3)-α-D-Man-(1→2)-α-D-Man-(1→2)-α-D-Man-(1→3)-[α-D-Man-(1→2)-α-D-Man-(1→3)-[α-D-Man-(1→2)-α-D-Man-(1→6)]-α-D-Man-(1→6)]-β-D-Man-(1→4)-β-D-GlcNAc-(1→4)-α-D-GlcNAc-diphosphodolichol + a dolichyl β-D-glucosyl phosphate => α-D-Glc-(1→3)-α-D-Glc-(1→3)-α-D-Man-(1→2)-α-D-Man-(1→2)-α-D-Man-(1→3)-[α-D-Man-(1→2)-α-D-Man-(1→3)-[α-D-Man-(1→2)-α-D-Man-(1→6)]-α-D-Man-(1→6)]-β-D-Man-(1→4)-β-D-GlcNAc-(1→4)-α-D-GlcNAc-diphosphodolichol + a dolichyl phosphate + H+ (EC 2.4.1.265; RXN-5471)
   no enzyme is linked to this step in the database
18. α-D-Glc-(1→3)-α-D-Glc-(1→3)-α-D-Man-(1→2)-α-D-Man-(1→2)-α-D-Man-(1→3)-[α-D-Man-(1→2)-α-D-Man-(1→3)-[α-D-Man-(1→2)-α-D-Man-(1→6)]-α-D-Man-(1→6)]-β-D-Man-(1→4)-β-D-GlcNAc-(1→4)-α-D-GlcNAc-diphosphodolichol + a dolichyl β-D-glucosyl phosphate => α-D-Glc-(1→2)-α-D-Glc-(1→3)-α-D-Glc-(1→3)-α-D-Man-(1→2)-α-D-Man-(1→2)-α-D-Man-(1→3)-[α-D-Man-(1→2)-α-D-Man-(1→3)-[α-D-Man-(1→2)-α-D-Man-(1→6)]-α-D-Man-(1→6)]-β-D-Man-(1→4)-β-D-GlcNAc-(1→4)-α-D-GlcNAc-diphosphodolichol + a dolichyl phosphate + H+ (EC 2.4.1.256; RXN-5472)
   enzyme: dolichyl-P-Glc:Glc2Man9GlcNAc2-PP-dolichol alpha-1,2-glucosyltransferase, encoded by 000265F.G78
19. α-D-Glc-(1→2)-α-D-Glc-(1→3)-α-D-Glc-(1→3)-α-D-Man-(1→2)-α-D-Man-(1→2)-α-D-Man-(1→3)-[α-D-Man-(1→2)-α-D-Man-(1→3)-[α-D-Man-(1→2)-α-D-Man-(1→6)]-α-D-Man-(1→6)]-β-D-Man-(1→4)-β-D-GlcNAc-(1→4)-α-D-GlcNAc-diphosphodolichol + a [protein]-L-asparagine => a dolichyl diphosphate + Glc3Man9(GlcNAc)2-[protein] [in] + H+ [in] (EC 2.4.99.18; 2.4.1.119-RXN)
   no enzyme is linked to this step in the database

Genes (18): 000740F.G57, 000917F.G12, 001362F.G14, 001362F.G15, 000001F.G222, 008144F.G3, 006809F.G6, 004919F.G2, 000116F.G1, 005945F.G5, 000009F.G67, 003109F.G15, 000859F.G37, 003615F.G6, 001647F.G47, 001647F.G21, 005442F.G15, 000265F.G78
